O-Antigen nucleotide sugar biosynthesis - Chamaesiphon minutus
KEGG pathway cmp00541
Organism: Chamaesiphon minutus (Prokaryotes > Bacteria > Cyanobacteriota > Chamaesiphon)
The steps and any description are KEGG's general ones. This genome's genes are matched to them by orthology.
Class: Metabolism > Glycan biosynthesis and metabolism

The O-antigen is a repetitive glycan polymer with a repeat unit of two to six sugar residues, and comprises the outermost and immunogenic domain of the lipopolysaccharide (map00540). Most of the sugar residues are derived from nucleotide sugars and the genes for their biosynthesis seem to be well conserved among Gram-negative bacterial species. They include UDP-sugars synthesized from Glc-1P via UDP-Glc or from GlcNAc-1P via UDP-GlcNAc, GDP-sugars synthesized from Fru-6P via GDP-Man, and dTDP-sugars and CDP-sugars synthesized from Glc-1P via dTDP-Glc and CDP-Glc, respectively. CMP-sugars are also synthesized from UDP-GlcNAc. The O-antigen nucleotide sugar biosynthesis genes often form gene clusters with glycosyltransferase genes and other processing genes such as for translocation and polymerization.

dTDP-L-Rha biosynthesis, Glc-1P => dTDP-L-Rha (module M00793, complete in this genome):
1. D-Glucose 1-phosphate => dTDP-glucose. dTTP + D-Glucose 1-phosphate <=> Diphosphate + dTDP-glucose (R02328, EC 2.7.7.24). Catalysed by glucose-1-phosphate thymidylyltransferase: Cha6605_3236.
2. dTDP-glucose => dTDP-4-oxo-6-deoxy-D-glucose. dTDP-glucose <=> dTDP-4-oxo-6-deoxy-D-glucose + H2O (R06513, EC 4.2.1.46). Catalysed by dTDP-glucose 4,6-dehydratase: Cha6605_3235.
3. dTDP-4-oxo-6-deoxy-D-glucose <=> dTDP-4-dehydro-beta-L-rhamnose (R06514, EC 5.1.3.13). Catalysed by dTDP-4-dehydrorhamnose 3,5-epimerase: Cha6605_3237.
4. dTDP-4-dehydro-beta-L-rhamnose => dTDP-L-rhamnose. dTDP-L-rhamnose + NADP+ <=> dTDP-4-dehydro-beta-L-rhamnose + NADPH + H+ (R02777, EC 1.1.1.133). Catalysed by dTDP-4-dehydrorhamnose reductase: Cha6605_0692, Cha6605_3711.

GDP-D-Rha4N biosynthesis, Fru-6P => GDP-D-Rha4N (module M01006, complete in this genome):
1. D-Fructose 6-phosphate => D-Mannose 6-phosphate. D-Mannose 6-phosphate <=> D-Fructose 6-phosphate (R00772, EC 5.3.1.8). Catalysed by mannose-6-phosphate isomerase: Cha6605_3352.
2. D-Mannose 6-phosphate <=> D-Mannose 1-phosphate (R01818, EC 5.4.2.8). Catalysed by mannose-1-phosphate guanylyltransferase / phosphomannomutase: Cha6605_5148.
3. D-Mannose 1-phosphate <=> GDP-mannose. GTP + D-Mannose 1-phosphate <=> Diphosphate + GDP-mannose (R00885, EC 2.7.7.13). Catalysed by mannose-1-phosphate guanylyltransferase: Cha6605_0493.
4. GDP-mannose => GDP-4-dehydro-6-deoxy-D-mannose. GDP-mannose <=> GDP-4-dehydro-6-deoxy-D-mannose + H2O (R00888, EC 4.2.1.47). Catalysed by GDPmannose 4,6-dehydratase: Cha6605_4693, Cha6605_4753.
5. GDP-4-dehydro-6-deoxy-D-mannose => GDP-4-amino-4,6-dideoxy-alpha-D-mannose. GDP-4-amino-4,6-dideoxy-alpha-D-mannose + 2-Oxoglutarate <=> GDP-4-dehydro-6-deoxy-D-mannose + L-Glutamate (R10460, EC 2.6.1.102). Catalysed by perosamine synthetase: Cha6605_3691, Cha6605_4551.

CDP-Abe biosynthesis, Glc-1P => CDP-Abe (module M01030, partly present):
1. D-Glucose 1-phosphate <=> CDP-glucose. CTP + D-Glucose 1-phosphate <=> Diphosphate + CDP-glucose (R00956, EC 2.7.7.33). Catalysed by glucose-1-phosphate cytidylyltransferase: Cha6605_5436, Cha6605_3682.
2. CDP-glucose => CDP-4-dehydro-6-deoxy-D-glucose. CDP-glucose <=> CDP-4-dehydro-6-deoxy-D-glucose + H2O (R02426, EC 4.2.1.45). Catalysed by CDP-glucose 4,6-dehydratase: Cha6605_5432, Cha6605_3683.
3. CDP-4-dehydro-6-deoxy-D-glucose => CDP-4-dehydro-3,6-dideoxy-D-glucose. Reaction R03391 or R03392. No gene is listed for this step.
4. CDP-4-dehydro-3,6-dideoxy-D-glucose => CDP-abequose. Reaction R08711. No gene is listed for this step.

Further reactions:
UDP-glucose => UDP-glucuronate. UDP-glucose + H2O + 2 NAD+ <=> UDP-glucuronate + 2 NADH + 2 H+ (R00286, EC 1.1.1.22). Catalysed by UDPglucose 6-dehydrogenase: Cha6605_2468, Cha6605_0293.
GDP-4-dehydro-6-deoxy-D-mannose => GDP-L-fucose. GDP-L-fucose + NADP+ <=> GDP-4-dehydro-6-deoxy-D-mannose + NADPH + H+ (R05692, EC 1.1.1.271). Catalysed by GDP-L-fucose synthase: Cha6605_4754.
UDP-N-acetyl-alpha-D-glucosamine <=> UDP-N-acetyl-D-mannosamine (R00420, EC 5.1.3.14). Catalysed by UDP-N-acetylglucosamine 2-epimerase (non-hydrolysing): Cha6605_3497.
N-Acetyl-alpha-D-glucosamine 1-phosphate => UDP-N-acetyl-alpha-D-glucosamine. UTP + N-Acetyl-alpha-D-glucosamine 1-phosphate <=> Diphosphate + UDP-N-acetyl-alpha-D-glucosamine (R00416, EC 2.7.7.23). Catalysed by bifunctional UDP-N-acetylglucosamine pyrophosphorylase / glucosamine-1-phosphate N-acetyltransferase: Cha6605_2954.

Other genes on the map:
Cha6605_3764: UDP-glucose-4-epimerase [K01784; EC 5.1.3.2]
Cha6605_4695: UDP-glucose-4-epimerase [K01784; EC 5.1.3.2]

Compounds on the reference map, across all species:
UDP-glucose; UDP-N-acetyl-alpha-D-glucosamine; UDP-alpha-D-galactose; D-Fructose 6-phosphate; GDP-mannose; D-Glucose 1-phosphate; CMP-N-acetylneuraminate; UDP-glucuronate; UDP-N-acetyl-D-galactosamine; N-Acetylneuraminate; D-Mannose 6-phosphate; GDP-L-fucose; CDP-glucose; UDP-D-galacturonate; D-Mannose 1-phosphate; N-Acetyl-D-mannosamine; dTDP-4-dehydro-beta-L-rhamnose; dTDP-glucose; UDP-N-acetyl-D-mannosamine; CDP-4-dehydro-6-deoxy-D-glucose; GDP-4-dehydro-6-deoxy-D-mannose; CDP-abequose; UDP-L-iduronate; GDP-6-deoxy-D-talose; GDP-6-deoxy-D-mannose; dTDP-6-deoxy-beta-L-talose; dTDP-L-rhamnose; CDP-3,6-dideoxy-D-glucose; CDP-3,6-dideoxy-D-mannose; UDP-alpha-D-galactofuranose; dTDP-4-amino-4,6-dideoxy-D-glucose; CDP-4-dehydro-3,6-dideoxy-D-glucose; dTDP-4-amino-4,6-dideoxy-D-galactose; N-Acetyl-alpha-D-glucosamine 1-phosphate; UDP-N-acetyl-2-amino-2-deoxy-D-glucuronate; UDP-2-acetamido-4-dehydro-2,6-dideoxyglucose; UDP-2-acetamido-4-amino-2,4,6-trideoxy-alpha-D-glucose; dTDP-4-acetamido-4,6-dideoxy-D-glucose; UDP-N-acetyl-D-mannosaminouronate; dTDP-D-fucose; dTDP-4-oxo-6-deoxy-D-glucose; dTDP-3-oxo-6-deoxy-D-glucose; dTDP-3-amino-3,6-dideoxy-D-glucose; UDP-N-acetyl-D-galactosaminuronic acid; CDP-4-dehydro-3,6-dideoxy-D-glucose epimer; CDP-ascarylose; UDP-2,3-diacetamido-2,3-dideoxy-alpha-D-glucuronate; UDP-2,3-diacetamido-2,3-dideoxy-alpha-D-mannuronate; UDP-2-acetamido-2,6-dideoxy-beta-L-arabino-hexos-4-ulose; dTDP-3-amino-3,6-dideoxy-alpha-D-galactopyranose; dTDP-3-dehydro-6-deoxy-alpha-D-galactopyranose; UDP-4-amino-4,6-dideoxy-N-acetyl-beta-L-altrosamine; UDP-2,4-bis(acetamido)-2,4,6-trideoxy-beta-L-altropyranose; 2,4-Bis(acetamido)-2,4,6-trideoxy-beta-L-altropyranose; Pseudaminic acid; CMP-pseudaminic acid; dTDP-3-acetamido-3,6-dideoxy-alpha-D-galactopyranose; UDP-2-acetamido-3-amino-2,3-dideoxy-alpha-D-glucuronate; UDP-2-acetamido-2-deoxy-alpha-D-ribo-hex-3-uluronate; dTDP-4-acetamido-4,6-dideoxy-alpha-D-galactose; GDP-4-dehydro-3,6-dideoxy-alpha-D-mannose; GDP-beta-L-colitose; GDP-4-amino-4,6-dideoxy-alpha-D-mannose; GDP-4-acetamido-4,6-dideoxy-alpha-D-mannose; dTDP-alpha-D-fucofuranose; UDP-2-acetamido-2,6-dideoxy-beta-L-talose; UDP-2-acetamido-2,6-dideoxy-beta-L-lyxo-4-hexulose; UDP-N-acetyl-beta-L-fucosamine; UDP-2-acetamido-2-deoxy-alpha-D-galacturonamide; UDP-2,3-dideoxy-2-acetamido-3-acetamidino-alpha-D-mannuronic acid; UDP-2-acetamido-4-(D-alanylamino)-2,4,6-trideoxy-alpha-D-glucopyranose; UDP-2-acetamido-4-(D-alanylamino)-2,4,6-trideoxy-alpha-D-mannopyranose; 2-Acetamido-4-(D-alanylamino)-2,4,6-trideoxy-D-mannopyranose; 5-N-Acetyl-7-N-(D-alanyl)-legionaminic acid; CMP-5-N-acetyl-7-N-(D-alanyl)-legionaminic acid; UDP-2,4-diacetamido-2,4,6-trideoxy-beta-L-idose; UDP-2,4-diacetamido-2,4,6-trideoxy-beta-L-gulose; 2,4-Diacetamido-2,4,6-trideoxy-beta-L-gulose; 5,7-Diacetamido-3,5,7,9-tetradeoxy-L-glycero-D-galacto-non-2-ulosonic acid; CMP-5,7-diacetamido-3,5,7,9-tetradeoxy-L-glycero-D-galacto-non-2-ulosonic acid; dTDP-3-acetamido-3,6-dideoxy-alpha-D-glucose; UDP-2-acetamido-2,6-dideoxy-beta-L-mannose; UDP-2-acetamido-2,6-dideoxy-beta-L-glucose; UDP-2-acetamido-2,6-dideoxy-alpha-D-galactose; UDP-2-acetamido-2,6-dideoxy-alpha-D-glucose; UDP-2,6-dideoxy-2-acetamidino-beta-L-galactose; UDP-4-amino-4,6-dideoxy-N-acetyl-beta-L-idosamine; GDP-N-formyl-alpha-D-perosamine; UDP-2-acetamido-4-amino-2,4,6-trideoxy-D-galactose; UDP-2-acetamido-2-deoxy-L-altruronic acid

Modules complete in this genome:
dTDP-L-Rha biosynthesis, Glc-1P => dTDP-L-Rha (M00793)
GDP-L-Fuc biosynthesis, GDP-Man => GDP-L-Fuc (M01016)
GDP-D-Rha4N biosynthesis, Fru-6P => GDP-D-Rha4N (M01006)

Related pathways:
Amino sugar and nucleotide sugar metabolism
